Lipopolysaccharide biosynthesis in Croceicoccus marinus

Class: Bacterial outer membrane biogenesis. Proteins placed by automatic annotation (unreviewed entries).

Member: 3-deoxy-8-phosphooctulonate synthase (EC 2.5.1.55). Genes: kdsA (A9D14_11500, A0A1Z1FD13)
  D-arabinose 5-phosphate + phosphoenolpyruvate + H2O = 3-deoxy-alpha-D-manno-2-octulosonate-8-phosphate + phosphate [RHEA:14053]
